Organism: Ancylomarina euxina. Proteins placed by automatic annotation (unreviewed entries).

Sub-pathway: protein N(6)-(lipoyl)lysine from lipoate
Step 1 of 2: lipoate--protein ligase (EC 6.3.1.20). Genes: DWB61_00410 (A0A425Y872)
  L-lysyl-[lipoyl-carrier protein] + (R)-lipoate + ATP = N(6)-[(R)-lipoyl]-L-lysyl-[lipoyl-carrier protein] + AMP + diphosphate + H(+) [RHEA:49288]

Pathway: protein lipoylation via exogenous pathway (protein modification) in Ancylomarina euxina.
